ammonia assimilation cycle I

Organism: Phyllostachys edulis
Source: MosobambooCyc enzyme list, placed on PMN pathways by enzyme name (computationally predicted pathway/genome database)

Identifier: PWY-6963
Synonyms: GS/GOGAT pathway
Pathway class: Ammonia Assimilation
Part of: superpathway of ammonia assimilation (plants)
Sub-pathways: L-glutamine biosynthesis I; L-glutamate biosynthesis IV
Evidence in the reference record: computational

Summary (from the reference record of this pathway):
The primary nitrogen assimilation routes in photosynthetic eukaryotes and prokaryotes are nitrogen fixation, nitrate assimilation, and ammonia assimilation. Ammonia is liberated by photorespiration, protein and amino acid metabolism, and the breakdown of nitrogen transport compounds. The rate of ammonia generation during photorespiration is about 10 times the rate of nitrate assimilation. The ammonia released from photorespiration is immediately re-assimilated via the ammonia assimilation cycle. The net result of this cycle is the conversion of one molecule of ammonia to one molecule of glutamate at the expense of one ATP molecule. The pathway includes two steps catalyzed by glutamine synthetase (GS) and glutamate synthase (also known as glutamine oxoglutarate aminotansferase or GOGAT), and thus is often referred to as the GS/GOGAT pathway. Two types of GOGAT are known in photosynthetic organisms - NADH-dependent, and ferredoxin-dependent. NADH-GOGAT is found in the nucleus of vascular plants, fungi, and diatoms. The ferredoxin-dependent enzyme is only found in Cyanobacteria and photosynthetic eukaryotes (see ammonia assimilation cycle II). An NADPH-dependent version of GOGAT is found in non-photosynthetic bacteria and archaea (see ammonia assimilation cycle III).

Steps:
[L-glutamine biosynthesis I]
1. ammonium + L-glutamate + ATP => H+ + L-glutamine + ADP + phosphate (EC 6.3.1.2; GLUTAMINESYN-RXN)
   enzyme: glutamine synthetase, encoded by PH02Gene50495, PH02Gene09906, PH02Gene11764, PH02Gene04855, PH02Gene01111, PH02Gene08093, PH02Gene26599, PH02Gene18282, PH02Gene18457, PH02Gene36512, PH02Gene39509, PH02Gene00428
[L-glutamate biosynthesis IV]
2. L-glutamine + 2-oxoglutarate + NADH + H+ => 2 L-glutamate + NAD+ (EC 1.4.1.14; GLUTAMATE-SYNTHASE-NADH-RXN)
   enzyme: glutamate synthase, encoded by PH02Gene00131, PH02Gene20418, PH02Gene18407, PH02Gene08783, PH02Gene45007, PH02Gene01414, PH02Gene02758, PH02Gene36458

Genes (20): PH02Gene50495, PH02Gene09906, PH02Gene11764, PH02Gene04855, PH02Gene01111, PH02Gene08093, PH02Gene26599, PH02Gene18282, PH02Gene18457, PH02Gene36512, PH02Gene39509, PH02Gene00428, PH02Gene00131, PH02Gene20418, PH02Gene18407, PH02Gene08783, PH02Gene45007, PH02Gene01414, PH02Gene02758, PH02Gene36458
